Terpenoid backbone biosynthesis in Gallus gallus
Subsystem of Path2Models BMID000000141254, a genome-scale metabolic model of Gallus gallus. It holds 15 reactions and 18 genes.
The model assigns no subsystems; reactions are grouped by the KEGG pathway of their KEGG reaction, so a group may be only a fragment of its pathway. Arrows are two-way because the pipeline did not curate directions.

- H(+) + CoA + (3S)-3-hydroxy-3-methylglutaryl-CoA(5-) <-> acetoacetyl-CoA(4-) + H2O + acetyl-CoA(4-) in the intracellular. acetyl-CoA:acetoacetyl-CoA C-acetyltransferase (thioester-hydrolysing, carboxymethyl-forming) (EC 2.3.3.10, 4.1.3.5), encoded by HMGCS1 or HMGCS2.
- CoA + acetoacetyl-CoA(4-) <-> 2 acetyl-CoA(4-) in the intracellular. Acetyl-CoA:acetyl-CoA C-acetyltransferase (EC 2.3.1.16, 2.3.1.9), encoded by ACAT1 or ACAT2.
- H(+) + (R)-5-phosphonatomevalonate(3-) + ADP <-> ATP + (R)-mevalonate in the intracellular. ATP:(R)-mevalonate 5-phosphotransferase (EC 2.7.1.36), encoded by MVK or MVK.
- 2 H(+) + (3S)-3-hydroxy-3-methylglutaryl-CoA(5-) + 2 NADPH <-> CoA + (R)-mevalonate + 2 NADP(+) in the intracellular. (R)-Mevalonate:NADP+ oxidoreductase (CoA acylating) (EC 1.1.1.34), encoded by HMGCR.
- Dimethylallyl diphosphate <-> Isopentenyl diphosphate in the intracellular. Isopentenyl-diphosphate delta3-delta2-isomerase (EC 5.3.3.2), encoded by IDI1.
- H(+) + CO(2) + ADP + Isopentenyl diphosphate + phosphate <-> ATP + (R)-Mevalonate-5-diphosphate in the intracellular. ATP:(R)-5-diphosphomevalonate carboxy-lyase (adding ATP; isopentenyl-diphosphate-forming) (EC 4.1.1.33), encoded by MVD.
- Dimethylallyl diphosphate + Isopentenyl diphosphate <-> Geranyl diphosphate + diphosphate(3-) in the intracellular. GPPSYN-RXN (EC 2.5.1.1, 2.5.1.10, 2.5.1.29), encoded by FDPS or GGPS1.
- Geranyl diphosphate + Isopentenyl diphosphate <-> diphosphate(3-) + Farnesyl diphosphate in the intracellular. Geranyl-diphosphate:isopentenyl-diphosphate geranyltrans-transferase (EC 2.5.1.1, 2.5.1.10, 2.5.1.29), encoded by FDPS or GGPS1.
- Farnesyl diphosphate + Isopentenyl diphosphate <-> diphosphate(3-) + Geranylgeranyl diphosphate in the intracellular. trans,trans-Farnesyl-diphosphate:isopentenyl-diphosphate farnesyltranstransferase (EC 2.5.1.29), encoded by GGPS1.
- Farnesyl diphosphate + Isopentenyl diphosphate <-> diphosphate(3-) + Dehydrodolichol diphosphate in the intracellular. (2E,6E)-farnesyl-diphosphate:isopentenyl-diphosphate cistransferase (adding 10-55 isopentenyl units) (EC 2.5.1.87), encoded by DHDDS.
- H(+) + Farnesyl diphosphate + 7 Isopentenyl diphosphate <-> 7 diphosphate(3-) + all-trans-decaprenyl diphosphate in the intracellular. (2E,6E)-farnesyl-diphosphate:isopentenyl-diphosphate farnesyltranstransferase (adding 7 isopentenyl units) (EC 2.5.1.91), encoded by PDSS1 or PDSS2.
- Farnesyl diphosphate + Protein-cysteine <-> diphosphate(3-) + S-Farnesyl protein in the intracellular. farnesyl-diphosphate:protein-cysteine farnesyltransferase (EC 2.5.1.58), encoded by FNTB or FNTA.
- H2O + S-Farnesyl protein <-> a peptide + Protein C-terminal S-farnesyl-L-cysteine in the intracellular. CAAX protease (EC 3.4.22.-, 3.4.24.84), encoded by ZMPSTE24.
- S-adenosyl-L-homocysteine + Protein C-terminal S-farnesyl-L-cysteine methyl ester <-> S-adenosyl-L-methionine + Protein C-terminal S-farnesyl-L-cysteine in the intracellular. S-Adenosyl-L-methionine:protein-C-terminal-S-farnesyl-L-cysteine O-methyltransferase (EC 2.1.1.100), encoded by ICMT.
- H2O + dioxygen + S-(2E,6E)-farnesyl-L-cysteine <-> (2E,6E)-farnesal + hydrogen peroxide + L-cysteine zwitterion in the intracellular. S-(2E,6E)-farnesyl-L-cysteine oxidase (EC 1.8.3.5, 1.8.3.6), encoded by PCYOX1.

Genes: ACAT1, ACAT2, HMGCS1, HMGCS2, MVK, HMGCR, IDI1, MVD, FDPS, GGPS1, DHDDS, PDSS1, PDSS2, FNTB, FNTA, ICMT, PCYOX1, ZMPSTE24